MapMan bin: Solute transport > carrier-mediated transport > DMT superfamily > nucleobase cation transporter (UPS)
Species: Amborella trichopoda
Database: MapMan bin assignment (PLAZA 5.0)
Identifier: 24.2.1.2
Parent bin: Solute transport > carrier-mediated transport > DMT superfamily

Genes assigned to this bin (2):
- ATR0064G046
- ATR0767G203
